CTP biosynthesis via de novo pathway in Mesoplasma corruscae

Class: Pyrimidine metabolism. Proteins placed by automatic annotation (unreviewed entries).

Sub-pathway: UDP from UMP (UMPK route)
Step 1 of 1: UMP kinase (EC 2.7.4.22). Genes: pyrH (MCORR_v1c04110, A0A2S5RHJ9)
  UMP + ATP = UDP + ADP [RHEA:24400]

Sub-pathway: CTP from UDP
Step 2 of 2: CTP synthase (glutamine hydrolyzing) (EC 6.3.4.2). Genes: pyrG (MCORR_v1c03290, A0A2S5RHC9)
  UTP + L-glutamine + ATP + H2O = CTP + L-glutamate + ADP + phosphate + 2 H(+) [RHEA:26426]
  UTP + NH4(+) + ATP = CTP + ADP + phosphate + 2 H(+) [RHEA:16597]
  L-glutamine + H2O = L-glutamate + NH4(+) [RHEA:15889]
